Coenzyme A biosynthesis in Anaerococcus vaginalis ATCC 51170

Class: Cofactor biosynthesis. Proteins placed by automatic annotation (unreviewed entries).

Sub-pathway: CoA from (R)-pantothenate
Step 1 of 5: pantothenate kinase (EC 2.7.1.33). Genes: coaX (HMPREF0078_0344, C7HSU3)
  (R)-pantothenate + ATP = (R)-4'-phosphopantothenate + ADP + H(+) [RHEA:16373]
Step 3 of 5: phosphopantothenoylcysteine decarboxylase (EC 4.1.1.36); phosphopantothenate--cysteine ligase (CTP) (EC 6.3.2.5). Genes: coaBC (HMPREF0078_0796, C7HU45)
  N-[(R)-4-phosphopantothenoyl]-L-cysteine + H(+) = (R)-4'-phosphopantetheine + CO2 [RHEA:16793]
  (R)-4'-phosphopantothenate + L-cysteine + CTP = N-[(R)-4-phosphopantothenoyl]-L-cysteine + CMP + diphosphate + H(+) [RHEA:19397]
Step 4 of 5: pantetheine-phosphate adenylyltransferase (EC 2.7.7.3). Genes: coaD (HMPREF0078_0882, C7HUD1)
  (R)-4'-phosphopantetheine + ATP + H(+) = 3'-dephospho-CoA + diphosphate [RHEA:19801]
Step 5 of 5: dephospho-CoA kinase (EC 2.7.1.24). Genes: coaE (HMPREF0078_0496, C7HT95)
  3'-dephospho-CoA + ATP = ADP + CoA + H(+) [RHEA:18245]
